Glyoxylate and dicarboxylate metabolism - Guillardia theta
KEGG pathway gtt00630
Organism: Guillardia theta (Eukaryotes > Protists > other Eukaryota > Cryptomonads)
Derived from the reference map by orthology, which does not show that the pathway is active here.
Class: Metabolism > Carbohydrate metabolism

[Photorespiration (module M00532, partly present)]
1) D-Ribulose 1,5-bisphosphate => 2-Phosphoglycolate + 3-Phospho-D-glycerate. Reaction R03140. No gene is listed for this step.
2) 2-Phosphoglycolate => Glycolate. 2-Phosphoglycolate + H2O <=> Glycolate + Orthophosphate (R01334, EC 3.1.3.18). Catalysed by phosphoglycolate phosphatase: GUITHDRAFT_158244.
3) Glycolate + Oxygen <=> Glyoxylate + Hydrogen peroxide. Reaction R00475. No gene is listed for this step.
4) Hydrogen peroxide => Oxygen. Reaction R00009. No gene is listed for this step.
5) From the product of step 3: Glyoxylate + L-Glutamate => 2-Oxoglutarate + Glycine. Glycine + 2-Oxoglutarate <=> Glyoxylate + L-Glutamate (R00372, EC 2.6.1.44). Catalysed by alanine-glyoxylate transaminase / serine-glyoxylate transaminase / serine-pyruvate transaminase: GUITHDRAFT_154135.
- Alternative to step 5: Glyoxylate => Glycine. L-Alanine + Glyoxylate <=> Pyruvate + Glycine (R00369, EC 2.6.1.44). Catalysed by alanine-glyoxylate transaminase / serine-glyoxylate transaminase / serine-pyruvate transaminase: GUITHDRAFT_154135.
6) Glycine => L-Serine. 5,10-Methylenetetrahydrofolate + Glycine + H2O <=> Tetrahydrofolate + L-Serine (R00945, EC 2.1.2.1). Catalysed by glycine hydroxymethyltransferase: GUITHDRAFT_160011, GUITHDRAFT_95571.
7) L-Serine + Glyoxylate <=> Hydroxypyruvate + Glycine (R00588, EC 2.6.1.45). Catalysed by alanine-glyoxylate transaminase / serine-glyoxylate transaminase / serine-pyruvate transaminase: GUITHDRAFT_154135.
8) Hydroxypyruvate => D-Glycerate. D-Glycerate + NAD+ <=> Hydroxypyruvate + NADH + H+ (R01388, EC 1.1.1.81). Catalysed by glyoxylate/hydroxypyruvate reductase: GUITHDRAFT_91234. Alternatively: D-Glycerate + NADP+ <=> Hydroxypyruvate + NADPH + H+ (R01392, EC 1.1.1.79, 1.1.1.81). Catalysed by glyoxylate/hydroxypyruvate reductase: GUITHDRAFT_91234; glyoxylate/succinic semialdehyde reductase: GUITHDRAFT_157458, GUITHDRAFT_67772.
9) D-Glycerate => 3-Phospho-D-glycerate. Reaction R01514. No gene is listed for this step.
10) From the product of step 7: Glycine => Ammonia. Glycine + Tetrahydrofolate + NAD+ <=> 5,10-Methylenetetrahydrofolate + Ammonia + CO2 + NADH + H+ (R01221, EC 1.4.1.27). Catalysed by glycine cleavage system P protein (glycine dehydrogenase): GUITHDRAFT_160083; dihydrolipoyl dehydrogenase: GUITHDRAFT_114865, GUITHDRAFT_153631, GUITHDRAFT_158568; glycine cleavage system T protein (aminomethyltransferase): GUITHDRAFT_154060; glycine cleavage system H protein: GUITHDRAFT_88499.

[Glyoxylate cycle (module M00012, partly present)]
1) Acetyl-CoA + Oxaloacetate <=> Citrate. Citrate + CoA <=> Acetyl-CoA + H2O + Oxaloacetate (R00351, EC 2.3.3.1). Catalysed by citrate synthase: GUITHDRAFT_87417.
2) Citrate <=> cis-Aconitate. Reaction R01325. No gene is listed for this step.
3) cis-Aconitate <=> Isocitrate. Reaction R01900. No gene is listed for this step.
4) Isocitrate => Glyoxylate. Isocitrate <=> Succinate + Glyoxylate (R00479, EC 4.1.3.1). Catalysed by isocitrate/methylisocitrate lyase: GUITHDRAFT_96465.
5) Acetyl-CoA + Glyoxylate => (S)-Malate. Reaction R00472 or R00473 then R10612. No gene is listed for this step.
6) (S)-Malate <=> Oxaloacetate. (S)-Malate + NAD+ <=> Oxaloacetate + NADH + H+ (R00342, EC 1.1.1.37). Catalysed by malate dehydrogenase: GUITHDRAFT_163842, GUITHDRAFT_64327; malate dehydrogenase: GUITHDRAFT_154188.

[Further reactions]
- Acetyl-CoA => Acetoacetyl-CoA. 2 Acetyl-CoA <=> CoA + Acetoacetyl-CoA (R00238, EC 2.3.1.9). Catalysed by acetyl-CoA C-acetyltransferase: GUITHDRAFT_160324.
- Propanoyl-CoA => (S)-Methylmalonyl-CoA. ATP + Propanoyl-CoA + HCO3- <=> ADP + Orthophosphate + (S)-Methylmalonyl-CoA (R01859, EC 6.4.1.3). Catalysed by propionyl-CoA carboxylase beta subunit: GUITHDRAFT_149782.
- (R)-Methylmalonyl-CoA <=> Succinyl-CoA (R00833, EC 5.4.99.2). Catalysed by methylmalonyl-CoA mutase: GUITHDRAFT_159175.
- Glycolate <=> Glyoxylate. Glycolate + NADP+ <=> Glyoxylate + NADPH + H+ (R00465, EC 1.1.1.79). Catalysed by glyoxylate/hydroxypyruvate reductase: GUITHDRAFT_91234; glyoxylate/succinic semialdehyde reductase: GUITHDRAFT_157458, GUITHDRAFT_67772.
- L-Glutamate => L-Glutamine. ATP + L-Glutamate + Ammonia <=> ADP + Orthophosphate + L-Glutamine (R00253, EC 6.3.1.2). Catalysed by glutamine synthetase: GUITHDRAFT_150835, GUITHDRAFT_68445, GUITHDRAFT_68506, GUITHDRAFT_71007, GUITHDRAFT_74029.
- L-Glutamine + 2-Oxoglutarate => L-Glutamate. 2 L-Glutamate + 2 Oxidized ferredoxin <=> L-Glutamine + 2-Oxoglutarate + 2 Reduced ferredoxin + 2 H+ (R00021, EC 1.4.7.1). Catalysed by glutamate synthase (ferredoxin): GUITHDRAFT_88543.
- D-Glycerate => 2-Phospho-D-glycerate. D-Glycerate + ATP <=> 2-Phospho-D-glycerate + ADP (R08572, EC 2.7.1.165). Catalysed by glycerate 2-kinase: GUITHDRAFT_138485.
- Acetate => Acetyl-CoA. ATP + Acetate + CoA <=> AMP + Diphosphate + Acetyl-CoA (R00235, EC 6.2.1.1). Catalysed by acetyl-CoA synthetase: GUITHDRAFT_116204, GUITHDRAFT_157624.
- N-Formylderivatives => Formate. Formamide + H2O <=> Formate + Ammonia (R00524, EC 3.5.1.49). Catalysed by formamidase: GUITHDRAFT_97244.

[Modules complete in this genome]
- Glycine cleavage system (M00621)
